L-valine biosynthesis in Halomonas ventosae

Class: Amino-acid biosynthesis. Proteins placed by automatic annotation (unreviewed entries).

Sub-pathway: L-valine from pyruvate
Step 1 of 4: acetolactate synthase (EC 2.2.1.6). Genes: BCL64_11565 (A0A2T0VF26), BCL64_11564 (A0A2T0VF62), DFO68_1145 (A0A4R6H9E7), DFO68_1144 (A0A4R6HA91)
  2 pyruvate + H(+) = (2S)-2-acetolactate + CO2 [RHEA:25249]
Step 2 of 4: ketol-acid reductoisomerase (NADP(+)) (EC 1.1.1.86); ketol-acid reductoisomerase [NAD(P)(+)] (EC 1.1.1.383). Genes: ilvC (BCL64_11567, A0A2T0VF22), ilvC (DFO68_1142, A0A4R6H932)
  (2R)-2,3-dihydroxy-3-methylbutanoate + NADP(+) = (2S)-2-acetolactate + NADPH + H(+) [RHEA:22068]
  (2R,3R)-2,3-dihydroxy-3-methylpentanoate + NADP(+) = (S)-2-ethyl-2-hydroxy-3-oxobutanoate + NADPH + H(+) [RHEA:13493]
Step 3 of 4: dihydroxy-acid dehydratase (EC 4.2.1.9). Genes: ilvD (DFO68_11465, A0A4R6H9K4)
  (2R)-2,3-dihydroxy-3-methylbutanoate = 3-methyl-2-oxobutanoate + H2O [RHEA:24809]
  (2R,3R)-2,3-dihydroxy-3-methylpentanoate = (S)-3-methyl-2-oxopentanoate + H2O [RHEA:27694]
Step 3 of 4: dihydroxy-acid dehydratase (EC 4.2.1.9). Genes: ilvD (BCL64_10761, A0A2T0VMS1), ilvD (BCL64_103170, A0A2T0VQP2)
  (2R,3R)-2,3-dihydroxy-3-methylpentanoate = (S)-3-methyl-2-oxopentanoate + H2O [RHEA:27694]
  (2R)-2,3-dihydroxy-3-methylbutanoate = 3-methyl-2-oxobutanoate + H2O [RHEA:24809]
Step 4 of 4: branched-chain-amino-acid transaminase (EC 2.6.1.42). Genes: BCL64_11348 (A0A2T0VHW2), ilvE (BCL64_11259, A0A2T0VKH6), DFO68_10886 (A0A4R6HI34)
  L-isoleucine + 2-oxoglutarate = (S)-3-methyl-2-oxopentanoate + L-glutamate [RHEA:24801]
  L-leucine + 2-oxoglutarate = 4-methyl-2-oxopentanoate + L-glutamate [RHEA:18321]
  L-valine + 2-oxoglutarate = 3-methyl-2-oxobutanoate + L-glutamate [RHEA:24813]
